71388.4 (emmamglass/ProbioticsAndWomensHealth): Toluene degradation
Organism: Vibrio halioticoli
4 reactions and 3 genes.
The model file names no subsystems; reactions are grouped by the subsystem or pathway that their identifiers have in BiGG, VMH, KEGG or MetaCyc, so a group may be only a fragment of its pathway.
Identifiers like cap:CLDAP_13410 are KEGG genes, often of other species, which seem to stand in for this genome's matching genes.

reaction | equation | compartment | EC | gene rule | PMID
rxn16084_c: Dienelactone Hydrolase | 2-Chloro-5-methyl-cis-dienelactone + H2O <-> 2-Chloro-5-methylmaleylacetate + H+ | cytosol | 3.1.1.45 | cap:CLDAP_13410 or vcc:FAZ90_06805 | -
rxn16082_c: Dienelactone Hydrolase | 3-Chloro-2-methylmaleylacetate + H+ -> 3-Chloro-2-methyldienelactone + H2O | cytosol | 3.1.1.45 | cap:CLDAP_13410 or vcc:FAZ90_06805 | -
rxn02540_c: Toluene,NADPH:oxogen oxidoreductase (2-hydroxylating) | Toluol + NADPH + O2 + H+ -> o-Cresol + H2O + NADP | cytosol | 1.14.13.7 | nzo:SAMEA4504057_0442 | -
rxn02577_c: o-Cresol,NADPH:oxogen oxidoreductase (2-hydroxylating) | NADPH + O2 + H+ + o-Cresol -> 3-Methylcatechol + H2O + NADP | cytosol | 1.14.13.7 | nzo:SAMEA4504057_0442 | -

Genes: cap:CLDAP_13410, vcc:FAZ90_06805, nzo:SAMEA4504057_0442